Organism: Faecalibacter macacae. Proteins placed by automatic annotation (unreviewed entries).

Member: tRNA-guanosine(34) preQ1 transglycosylase (EC 2.4.2.29). Genes: tgt (EAH69_12540, A0A3L9M1I8)
  7-aminomethyl-7-carbaguanine + guanosine(34) in tRNA = 7-aminomethyl-7-carbaguanosine(34) in tRNA + guanine [RHEA:24104]
Member: S-adenosylmethionine:tRNA ribosyltransferase-isomerase (EC 2.4.99.17). Genes: queA (EAH69_04930, A0A3L9MFE3)
  7-aminomethyl-7-carbaguanosine(34) in tRNA + S-adenosyl-L-methionine = epoxyqueuosine(34) in tRNA + adenine + L-methionine + 2 H(+) [RHEA:32155]
Member: epoxyqueuosine reductase (EC 1.17.99.6). Genes: queG (EAH69_02040, A0A3L9MHE2)
  epoxyqueuosine(34) in tRNA + AH2 = queuosine(34) in tRNA + A + H2O [RHEA:32159]

Pathway: tRNA-queuosine biosynthesis (trna modification) in Faecalibacter macacae.
